# Bacterial chemotaxis - Devosia rhodophyticola
KEGG pathway drp02030
Organism: Devosia rhodophyticola (Prokaryotes > Bacteria > Alphaproteobacteria > Devosia)
Projected from a reference pathway through KEGG orthologs, so not all of it need apply to this organism.
Class: Cellular Processes > Cell motility

Interactions and regulation (reference wiring, genes placed by orthology)
* Key: -> activation, -| inhibition, => induced expression, =| repressed expression, --- binding, -+- dissociation, ..> indirect effect, -/- lost interaction, ... state change.
* PSQ90_09570 [cheA] -> PSQ90_03975 [cheY] group (PSQ90_03975 [cheY], PSQ90_09565 [cheY], PSQ90_09605 [cheY], PSQ90_11665 [cheY]); PSQ90_09600 [cheB] (phosphorylation)
* PSQ90_09600 [cheB] -> PSQ90_06775 [mcp]/PSQ90_09615 [mcp]/PSQ90_09620 [mcp] (demethylation, inhibition)
* PSQ90_06775 [mcp]/PSQ90_09615 [mcp]/PSQ90_09620 [mcp] -> the complex of PSQ90_09575 [cheW] + PSQ90_09570 [cheA]
* PSQ90_03975 [cheY] group ..> the complex of fliN/PSQ90_00235 [fliN] + fliG
* the complex of fliN/PSQ90_00235 [fliN] + fliG ..> the complex of motA/PSQ90_06365 [motA] + PSQ90_06355 [motB] group (PSQ90_06355 [motB], PSQ90_06360 [motB], PSQ90_07185 [motB], PSQ90_09205 [motB], PSQ90_11390 [motB])
* PSQ90_09585 [cheD] -> PSQ90_06775 [mcp]/PSQ90_09615 [mcp]/PSQ90_09620 [mcp]
* PSQ90_09595 [cheR] -> PSQ90_06775 [mcp]/PSQ90_09615 [mcp]/PSQ90_09620 [mcp] (methylation, inhibition)
* fliN/PSQ90_00235 [fliN] -| PSQ90_03975 [cheY] group (dephosphorylation)
* D-Ribose -> PSQ90_16845 [rbsB]
* Dipeptide -> PSQ90_06175 [dppA]

Genes
* PSQ90_06775: methyl-accepting chemotaxis protein [K03406]
* PSQ90_09615: methyl-accepting chemotaxis protein [K03406]
* PSQ90_09620: methyl-accepting chemotaxis protein [K03406]
* PSQ90_16845: substrate-binding domain-containing protein [K10439]
* PSQ90_06175: ABC transporter substrate-binding protein [K12368]
* PSQ90_09570: chemotaxis protein CheA [K03407; EC 2.7.13.3]
* PSQ90_09575: chemotaxis protein CheW [K03408]
* PSQ90_03975: response regulator [K03413]
* PSQ90_09565: response regulator [K03413]
* PSQ90_09605: response regulator [K03413]
* PSQ90_11665: response regulator [K03413]
* PSQ90_09600: chemotaxis response regulator protein-glutamate methylesterase [K03412; EC 3.1.1.61, 3.5.1.44]
* PSQ90_09585: hypothetical protein [K03411; EC 3.5.1.44]
* PSQ90_09595: protein-glutamate O-methyltransferase [K00575; EC 2.1.1.80]
* fliG (PSQ90_11725): flagellar motor switch protein FliG [K02410]
* PSQ90_00235: FliM/FliN family flagellar motor switch protein [K02417]
* fliN (PSQ90_11715): flagellar motor switch protein FliN [K02417]
* PSQ90_06365: MotA/TolQ/ExbB proton channel family protein [K02556]
* motA (PSQ90_07180): flagellar motor stator protein MotA [K02556]
* PSQ90_06355: OmpA family protein [K02557]
* PSQ90_06360: flagellar motor protein MotB [K02557]
* PSQ90_07185: flagellar motor protein MotB [K02557]
* PSQ90_09205: hypothetical protein [K02557]
* PSQ90_11390: peptidoglycan -binding protein [K02557]
